86332.3 (emmamglass/ProbioticsAndWomensHealth): D-Arginine and D-ornithine metabolism
Organism: Mogibacterium pumilum
3 reactions and 2 genes.
The model file names no subsystems; reactions are grouped by the subsystem or pathway that their identifiers have in BiGG, VMH, KEGG or MetaCyc, so a group may be only a fragment of its pathway.
Identifiers like mdv:C5Q96_04880 are KEGG genes, often of other species, which seem to stand in for this genome's matching genes.

- Ornithine <=> D-Ornithine in the cytosol. Ornithine Racemase (EC 5.1.1.10, 5.1.1.12, 5.1.1.9), encoded by mdv:C5Q96_04880.
- 2,4-Diaminopentanoate + H2O + NADP <=> 2-Amino-4-oxopentanoate + NADPH + NH3 + H+ in the cytosol. D-Threo-2,4-Diaminopentanoate:Nadp+ Oxidoreductase(Deaminating) (EC 1.4.1.12), encoded by tbz:BK011_05600.
- H2O + NAD + 2,4-Diaminopentanoate <=> NADH + NH3 + H+ + 2-Amino-4-oxopentanoate in the cytosol. D-threo-2,4-diaminopentanoate:NAD+ oxidoreductase (deaminating) (EC 1.4.1.12), encoded by tbz:BK011_05600.